Lysine biosynthesis in Hydrogenophaga intermedia S1
Subsystem of EMBL GEMs Hydrogenophaga intermedia S1, a genome-scale metabolic model of Hydrogenophaga intermedia S1. It holds 3 reactions and 2 genes.
The model file names no subsystems; reactions are grouped by the subsystem or pathway that their identifiers have in BiGG, VMH, KEGG or MetaCyc, so a group may be only a fragment of its pathway.

1. L-2,3,4,5-tetrahydrodipicolinate N2-acetyltransferase, EC 2.3.1.89
   Acetyl-CoA + H2O + 2,3,4,5-Tetrahydrodipicolinate → CoA + N-Acetyl-L-2-amino-6-oxopimelate  (cytosol)
   Genes: WP_009519360.1

2. E N-acetyl-L,L-diaminopimelate aminotransferase, EC 2.6.1.-
   L-Glutamate + N-Acetyl-L-2-amino-6-oxopimelate ⇌ 2-Oxoglutarate + N6-Acetyl-LL-2,6-diaminoheptanedioate  (cytosol)
   Genes: WP_009515205.1

3. N-acetyl-L,L-diaminopimelate deacetylase, EC 3.5.1.47
   H2O + N6-Acetyl-LL-2,6-diaminoheptanedioate ⇌ LL-2,6-Diaminoheptanedioate + Acetate  (cytosol)